Heme biosynthesis in Acidilobus saccharovorans 345-15

Genome GCF_000144915.1 (Crenarchaeota); 8 of 14 orthologous groups present.

- GlnS, Glutamyl-tRNA synthetase (COG0008; EC 6.1.1.17): ASAC_RS01710 (WP_013266252.1, 576 aa)
- HemA, Glutamyl-tRNA reductase (COG0373; EC 1.2.1.70): ASAC_RS00510 (WP_148217072.1, 405 aa)
- HemL, Glutamate-1-semialdehyde aminotransferase (COG0001; EC 5.4.3.8): ASAC_RS06110 (WP_048813026.1, 419 aa)
- HemB, Delta-aminolevulinic acid dehydratase (porphobilinogen synthase) (COG0113; EC 4.2.1.24): ASAC_RS00515 (WP_013266024.1, 338 aa)
- HemC, Porphobilinogen deaminase (COG0181; EC 2.5.1.61): ASAC_RS06105 (WP_013267120.1, 298 aa)
- HemD, Uroporphyrinogen-III synthase (COG1587; EC 4.2.1.75): ASAC_RS06095 (WP_013267118.1, 224 aa)
- HemN, Coproporphyrinogen III oxidase, SAM-dependent (COG0635; EC 1.3.98.3): ASAC_RS03655 (WP_013266646.1, 398 aa)
- CysG2, Siroheme synthase (precorrin-2 oxidase/ferrochelatase domain) (COG1648; EC 1.3.1.76): ASAC_RS00565 (WP_013266034.1, 223 aa)
Not found in this genome: HemE (COG0407), HemF (COG0408), FldA (COG0716), HemY (COG1232), HemJ (COG1981), HemH (COG0276)
